Eapp
Organism: Rattus norvegicus (translated from human by orthology)
Evidence: text mining, prediction, high-throughput screens or automatic expansion of pathway diagrams; not curated as such by hand
Identifier: A0A8I6ADN6

Text-mined or predicted regulation:
Transcription factors without a cited paper, each regulates transcription of Eapp: A0A8I5ZMQ8, Ets1, Fos, Gata3, Hnf4a, Mitf, Tfap2c [PAZAR, DoRothEA confidence D]; A6K7B1 [ENCODE-proximal]; Foxa1 [ENCODE-proximal, HOCOMOCO, JASPAR, PAZAR, DoRothEA confidence C]; Foxp1 [JASPAR, PAZAR, DoRothEA confidence C]